Transport, Inner Membrane in Mycobacterium kansasii ATCC 12478
Subsystem of EMBL GEMs Mycobacterium kansasii ATCC 12478, a genome-scale metabolic model of Mycobacterium kansasii ATCC 12478. It holds 90 reactions and 25 genes.
The model file names no subsystems; reactions are grouped by the subsystem or pathway that their identifiers have in BiGG, VMH, KEGG or MetaCyc, so a group may be only a fragment of its pathway.

- 1,2-Diacyl-sn-glycerol (didodecanoyl, n-C12:0) [periplasm] → 1,2-Diacyl-sn-glycerol (didodecanoyl, n-C12:0) [cytosol]. 1,2 diacylglycerol transport via flipping (periplasm to cytoplasm, n-C12:0), no gene assigned.
- 1,2-Diacyl-sn-glycerol (ditetradecanoyl, n-C14:0) [periplasm] → 1,2-Diacyl-sn-glycerol (ditetradecanoyl, n-C14:0) [cytosol]. 1,2 diacylglycerol transport via flipping (periplasm to cytoplasm, n-C14:0), no gene assigned.
- 1,2-Diacyl-sn-glycerol (ditetradec-7-enoyl, n-C14:1) [periplasm] → 1,2-Diacyl-sn-glycerol (ditetradec-7-enoyl, n-C14:1) [cytosol]. 1,2 diacylglycerol transport via flipping (periplasm to cytoplasm, n-C14:1), no gene assigned.
- 1,2-Diacyl-sn-glycerol (dihexadec-9-enoyl, n-C16:1) [periplasm] → 1,2-Diacyl-sn-glycerol (dihexadec-9-enoyl, n-C16:1) [cytosol]. 1,2 diacylglycerol transport via flipping (periplasm to cytoplasm, n-C16:1), no gene assigned.
- 1,2-Diacyl-sn-glycerol (dioctadecanoyl, n-C18:0) [periplasm] → 1,2-Diacyl-sn-glycerol (dioctadecanoyl, n-C18:0) [cytosol]. 1,2 diacylglycerol transport via flipping (periplasm to cytoplasm, n-C18:0), no gene assigned.
- 1,2-Diacyl-sn-glycerol (dioctadec-11-enoyl, n-C18:1) [periplasm] → 1,2-Diacyl-sn-glycerol (dioctadec-11-enoyl, n-C18:1) [cytosol]. 1,2 diacylglycerol transport via flipping (periplasm to cytoplasm, n-C18:1), no gene assigned.
- 2-Acyl-sn-glycero-3-phosphoethanolamine (n-C12:0) [periplasm] → 2-Acyl-sn-glycero-3-phosphoethanolamine (n-C12:0) [cytosol]. 2-Acyl-sn-glycero-3-phosphoethanolamine (n-C12:0) transporter via facilitated diffusion (periplasm), no gene assigned.
- 2-Acyl-sn-glycero-3-phosphoethanolamine (n-C14:0) [periplasm] → 2-Acyl-sn-glycero-3-phosphoethanolamine (n-C14:0) [cytosol]. 2-Acyl-sn-glycero-3-phosphoethanolamine (n-C14:0) transporter via facilitated diffusion (periplasm), no gene assigned.
- 2-Acyl-sn-glycero-3-phosphoethanolamine (n-C14:1) [periplasm] → 2-Acyl-sn-glycero-3-phosphoethanolamine (n-C14:1) [cytosol]. 2-Acyl-sn-glycero-3-phosphoethanolamine (n-C14:1) transporter via facilitated diffusion (periplasm), no gene assigned.
- 2-Acyl-sn-glycero-3-phosphoethanolamine (n-C16:0) [periplasm] → 2-Acyl-sn-glycero-3-phosphoethanolamine (n-C16:0) [cytosol]. 2-Acyl-sn-glycero-3-phosphoethanolamine (n-C16:0) transporter via facilitated diffusion (periplasm), no gene assigned.
- 2-Acyl-sn-glycero-3-phosphoethanolamine (n-C18:0) [periplasm] → 2-Acyl-sn-glycero-3-phosphoethanolamine (n-C18:0) [cytosol]. 2-Acyl-sn-glycero-3-phosphoethanolamine (n-C18:0) transporter via facilitated diffusion (periplasm), no gene assigned.
- 2-Acyl-sn-glycero-3-phosphoethanolamine (n-C18:1) [periplasm] → 2-Acyl-sn-glycero-3-phosphoethanolamine (n-C18:1) [cytosol]. 2-Acyl-sn-glycero-3-phosphoethanolamine (n-C18:1) transporter via facilitated diffusion (periplasm), no gene assigned.
- 2-Acyl-sn-glycero-3-phosphoglycerol (n-C12:0) [periplasm] → 2-Acyl-sn-glycero-3-phosphoglycerol (n-C12:0) [cytosol]. 2-Acyl-sn-glycero-3-phosphoglycerol (n-C12:0) transporter via facilitated diffusion (periplasm), no gene assigned.
- 2-Acyl-sn-glycero-3-phosphoglycerol (n-C14:0) [periplasm] → 2-Acyl-sn-glycero-3-phosphoglycerol (n-C14:0) [cytosol]. 2-Acyl-sn-glycero-3-phosphoglycerol (n-C14:0) transporter via facilitated diffusion (periplasm), no gene assigned.
- 2-Acyl-sn-glycero-3-phosphoglycerol (n-C14:1) [periplasm] → 2-Acyl-sn-glycero-3-phosphoglycerol (n-C14:1) [cytosol]. 2-Acyl-sn-glycero-3-phosphoglycerol (n-C14:1) transporter via facilitated diffusion (periplasm), no gene assigned.
- 2-Acyl-sn-glycero-3-phosphoglycerol (n-C16:1) [periplasm] → 2-Acyl-sn-glycero-3-phosphoglycerol (n-C16:1) [cytosol]. 2-Acyl-sn-glycero-3-phosphoglycerol (n-C16:1) transporter via facilitated diffusion (periplasm), no gene assigned.
- 2-Acyl-sn-glycero-3-phosphoglycerol (n-C18:0) [periplasm] → 2-Acyl-sn-glycero-3-phosphoglycerol (n-C18:0) [cytosol]. 2-Acyl-sn-glycero-3-phosphoglycerol (n-C18:0) transporter via facilitated diffusion (periplasm), no gene assigned.
- 2-Acyl-sn-glycero-3-phosphoglycerol (n-C18:1) [periplasm] → 2-Acyl-sn-glycero-3-phosphoglycerol (n-C18:1) [cytosol]. 2-Acyl-sn-glycero-3-phosphoglycerol (n-C18:1) transporter via facilitated diffusion (periplasm), no gene assigned.
- H+ [periplasm] + 4-Hydroxyphenylacetate [periplasm] → H+ [cytosol] + 4-Hydroxyphenylacetate [cytosol]. 4 hydroxyphenylacetate transport in via proton symport periplasm, encoded by WP_023364999.1 or MKAN_RS10480 [WP_023368059_1].
- Acetate [periplasm] + H+ [periplasm] ⇌ Acetate [cytosol] + H+ [cytosol]. Acetate reversible transport via proton symport (periplasm), encoded by MKAN_RS10930 [WP_080674227_1].
- ATP [cytosol] + H2O [cytosol] + L-Arginine [periplasm] → ADP [cytosol] + L-Arginine [cytosol] + H+ [cytosol] + Phosphate [cytosol]. L-arginine transport via ABC system (periplasm) (EC 3.6.3.21), encoded by MKAN_RS06390 [WP_023366359_1] and MKAN_RS14400 [WP_036394846_1].
- Arsenite [cytosol] + Sodium [periplasm] → Sodium [cytosol] + Arsenite [periplasm]. Arsenite transporter via sodium antiport (periplasm), encoded by WP_080674281.1.
- Arsenite [cytosol] + ATP [cytosol] + H2O [cytosol] → ADP [cytosol] + H+ [cytosol] + Phosphate [cytosol] + Arsenite [periplasm]. Arsenite efflux via ATP hydrolysis (periplasm) (EC 3.6.3.16), encoded by MKAN_RS11645 [WP_023368485_1].
- L-Aspartate [periplasm] + 2 H+ [periplasm] → L-Aspartate [cytosol] + 2 H+ [cytosol]. Aspartate transport via proton symport (2 H) (periplasm), encoded by MKAN_RS10930 [WP_080674227_1].
- ATP [cytosol] + H2O [cytosol] + Butanesulfonate [periplasm] → ADP [cytosol] + Butanesulfonate [cytosol] + H+ [cytosol] + Phosphate [cytosol]. Butanesulfonate transport via ABC system (periplasm), encoded by (WP_023363448.1 and WP_023363450.1 and MKAN_RS25855 [WP_036391485_1]) or (WP_023363448.1 and WP_023363450.1 and WP_036445388.1).
- Butyrate (n-C4:0) [periplasm] + H+ [periplasm] ⇌ Butyrate (n-C4:0) [cytosol] + H+ [cytosol]. Butyrate transport via proton symport, reversible (periplasm), encoded by MKAN_RS00990 [WP_023364320_1].
- H+ [periplasm] + Benzoate [periplasm] → H+ [cytosol] + Benzoate [cytosol]. Benzoate transport in via proton symport (periplasm), encoded by MKAN_RS27475 [WP_023373995_1] or MKAN_RS10930 [WP_080674227_1].
- ATP [cytosol] + H2O [cytosol] + Calcium [periplasm] → ADP [cytosol] + Calcium [cytosol] + H+ [cytosol] + Phosphate [cytosol]. Calcium transport via ABC system (periplasm) (EC 3.6.3.8), encoded by MKAN_RS03480 [WP_023365178_1] or MKAN_RS17710 [WP_023370500_1].
- CO2 [periplasm] ⇌ CO2 [cytosol]. CO2 transporter via diffusion (periplasm), spontaneous (no gene).
- L-Carnitine [periplasm] + H+ [periplasm] ⇌ L-Carnitine [cytosol] + H+ [cytosol]. L-carnitine outward transport (H+ antiport), no gene assigned.
- D-Alanine [periplasm] + H+ [periplasm] → D-Alanine [cytosol] + H+ [cytosol]. D-alanine transport in via proton symport (periplasm), no gene assigned.
- ATP [cytosol] + H2O [cytosol] + Ethanesulfonate [periplasm] → ADP [cytosol] + Ethanesulfonate [cytosol] + H+ [cytosol] + Phosphate [cytosol]. Ethanesulfonate transport via ABC system (periplasm), encoded by (WP_023363448.1 and WP_023363450.1 and MKAN_RS25855 [WP_036391485_1]) or (WP_023363448.1 and WP_023363450.1 and WP_036445388.1).
- Ethanol [periplasm] ⇌ Ethanol [cytosol]. Ethanol reversible transport via diffusion (periplasm), spontaneous (no gene).
- GTP [cytosol] + H2O [cytosol] + Fe2+ [periplasm] → Fe2+ [cytosol] + GDP [cytosol] + H+ [cytosol] + Phosphate [cytosol]. Iron (II) transport via ABC system (GTP) (periplasm), encoded by era [WP_023365635_1].
- GTP [cytosol] + H2O [cytosol] + Fe3+ [periplasm] → Fe3+ [cytosol] + GDP [cytosol] + H+ [cytosol] + Phosphate [cytosol]. Iron (III) transport via ABC system (GTP) (periplasm), encoded by era [WP_023365635_1].
- ATP [cytosol] + Enterochelin [cytosol] + H2O [cytosol] → ADP [cytosol] + H+ [cytosol] + Phosphate [cytosol] + Enterochelin [periplasm]. Enterochelin transport2 via ABC system periplasm, encoded by MKAN_RS08935 [WP_023367420_1].
- Formate [cytosol] → Formate [periplasm]. Formate transport via diffusion (cytoplasm to periplasm), no gene assigned.
- Fumarate [periplasm] + 2 H+ [periplasm] → Fumarate [cytosol] + 2 H+ [cytosol]. Fumarate transport via proton symport (2 H) (periplasm), encoded by MKAN_RS10930 [WP_080674227_1].
- D-Galactose [periplasm] + H+ [periplasm] → D-Galactose [cytosol] + H+ [cytosol]. D-galactose transport in via proton symport (periplasm), encoded by WP_023365365.1.
- D-Galacturonate [periplasm] + H+ [periplasm] ⇌ D-Galacturonate [cytosol] + H+ [cytosol]. D-galacturonate transport via proton symport, reversible (periplasm), encoded by MKAN_RS18735 [WP_023370914_1].
- D-Gluconate [periplasm] + H+ [periplasm] ⇌ D-Gluconate [cytosol] + H+ [cytosol]. D-gluconate transport via proton symport, reversible (periplasm), no gene assigned.
- D-Glucose [periplasm] + H+ [periplasm] → D-Glucose [cytosol] + H+ [cytosol]. D-glucose transport in via proton symport (periplasm), encoded by WP_023365365.1.
- D-Glucuronate [periplasm] + H+ [periplasm] ⇌ D-Glucuronate [cytosol] + H+ [cytosol]. D-glucuronate transport via proton symport, reversible (periplasm), encoded by MKAN_RS18735 [WP_023370914_1].
- ATP [cytosol] + H2O [cytosol] + L-Glutamine [periplasm] → ADP [cytosol] + L-Glutamine [cytosol] + H+ [cytosol] + Phosphate [cytosol]. L-glutamine transport via ABC system (periplasm) (EC 3.6.3.21), encoded by MKAN_RS06390 [WP_023366359_1] and MKAN_RS14400 [WP_036394846_1].
- Glycerol [cytosol] ⇌ Glycerol [periplasm]. Glycerol transport via channel (periplasm), spontaneous (no gene).
- ATP [cytosol] + Reduced glutathione [cytosol] + H2O [cytosol] → ADP [cytosol] + H+ [cytosol] + Phosphate [cytosol] + Reduced glutathione [periplasm]. Glutathione export via ABC system (cytoplasm to periplasm), encoded by MKAN_RS23050 [WP_023372294_1].
- H2O [periplasm] ⇌ H2O [cytosol]. H2O transport via diffusion (periplasm), spontaneous (no gene).
- H2 [periplasm] ⇌ H2 [cytosol]. Hydrogen transport diffusion (periplasm), spontaneous (no gene).
- H+ [periplasm] + Hexanoate (n-C6:0) [periplasm] ⇌ H+ [cytosol] + Hexanoate (n-C6:0) [cytosol]. Hexanoate transport via proton symport, reversible (periplasm), encoded by MKAN_RS00990 [WP_023364320_1].
- ATP [cytosol] + H2O [cytosol] + L-Histidine [periplasm] → ADP [cytosol] + H+ [cytosol] + L-Histidine [cytosol] + Phosphate [cytosol]. L-histidine transport via ABC system (periplasm) (EC 3.6.3.21), encoded by MKAN_RS06390 [WP_023366359_1] and MKAN_RS14400 [WP_036394846_1].
- ATP [cytosol] + H2O [cytosol] + Isethionic acid [periplasm] → ADP [cytosol] + H+ [cytosol] + Isethionic acid [cytosol] + Phosphate [cytosol]. Isethionate transport via ABC system (periplasm), encoded by (WP_023363448.1 and WP_023363450.1 and MKAN_RS25855 [WP_036391485_1]) or (WP_023363448.1 and WP_023363450.1 and WP_036445388.1).
- H+ [periplasm] + Lactose [periplasm] ⇌ H+ [cytosol] + Lactose [cytosol]. Lactose transport via proton symport (periplasm), no gene assigned.
- ATP [cytosol] + H2O [cytosol] + L-Lysine [periplasm] → ADP [cytosol] + H+ [cytosol] + L-Lysine [cytosol] + Phosphate [cytosol]. L-lysine transport via ABC system (periplasm) (EC 3.6.3.21), encoded by MKAN_RS06390 [WP_023366359_1] and MKAN_RS14400 [WP_036394846_1].
- 2 H+ [periplasm] + D-Malate [periplasm] → 2 H+ [cytosol] + D-Malate [cytosol]. D-Malate transport via proton symport (2 H) (periplasm), encoded by MKAN_RS10930 [WP_080674227_1].
- 2 H+ [periplasm] + L-Malate [periplasm] → 2 H+ [cytosol] + L-Malate [cytosol]. Malate transport via proton symport (2 H) (periplasm), encoded by MKAN_RS10930 [WP_080674227_1].
- Methanol [periplasm] ⇌ Methanol [cytosol]. Methanol reversible transport via diffusion (periplasm), spontaneous (no gene).
- H+ [periplasm] + Mn2+ [periplasm] → H+ [cytosol] + Mn2+ [cytosol]. Manganese (Mn+2) transport in via proton symport (periplasm), encoded by MKAN_RS08765 [WP_023367349_1].
- ATP [cytosol] + H2O [cytosol] + Methanesulfonate [periplasm] → ADP [cytosol] + H+ [cytosol] + Methanesulfonate [cytosol] + Phosphate [cytosol]. Methanesulfonate transport via ABC system (periplasm), encoded by (WP_023363448.1 and WP_023363450.1 and MKAN_RS25855 [WP_036391485_1]) or (WP_023363448.1 and WP_023363450.1 and WP_036445388.1).
- 2 H+ [periplasm] + Oxaloacetate [periplasm] → 2 H+ [cytosol] + Oxaloacetate [cytosol]. Oxaloacetate transport via proton symport 2 H  periplasm, encoded by MKAN_RS10930 [WP_080674227_1].
- 2 H+ [periplasm] + Orotate [periplasm] → 2 H+ [cytosol] + Orotate [cytosol]. Orotate transport via proton symport (2 H) (periplasm), encoded by MKAN_RS10930 [WP_080674227_1].
- ATP [cytosol] + H2O [cytosol] + 1,2-didodecanoyl-sn-glycerol 3-phosphate [cytosol] → ADP [cytosol] + H+ [cytosol] + Phosphate [cytosol] + 1,2-didodecanoyl-sn-glycerol 3-phosphate [periplasm]. Phosphatidate transport via ABC system (n-C12:0, periplasm), encoded by WP_023366339.1 or MKAN_RS08940 [WP_023367422_1] or MKAN_RS23050 [WP_023372294_1] or MKAN_RS23055 [WP_036391972_1].
- ATP [cytosol] + H2O [cytosol] + 1,2-ditetradecanoyl-sn-glycerol 3-phosphate [cytosol] → ADP [cytosol] + H+ [cytosol] + Phosphate [cytosol] + 1,2-ditetradecanoyl-sn-glycerol 3-phosphate [periplasm]. Phosphatidate transport via ABC system (n-C14:0, periplasm), encoded by WP_023366339.1 or MKAN_RS08940 [WP_023367422_1] or MKAN_RS23050 [WP_023372294_1] or MKAN_RS23055 [WP_036391972_1].
- ATP [cytosol] + H2O [cytosol] + 1,2-ditetradec-7-enoyl-sn-glycerol 3-phosphate [cytosol] → ADP [cytosol] + H+ [cytosol] + Phosphate [cytosol] + 1,2-ditetradec-7-enoyl-sn-glycerol 3-phosphate [periplasm]. Phosphatidate transport via ABC system (n-C14:1, periplasm), encoded by WP_023366339.1 or MKAN_RS08940 [WP_023367422_1] or MKAN_RS23050 [WP_023372294_1] or MKAN_RS23055 [WP_036391972_1].
- ATP [cytosol] + H2O [cytosol] + 1,2-dihexadec-9-enoyl-sn-glycerol 3-phosphate [cytosol] → ADP [cytosol] + H+ [cytosol] + Phosphate [cytosol] + 1,2-dihexadec-9-enoyl-sn-glycerol 3-phosphate [periplasm]. Phosphatidate transport via ABC system (n-C16:1, periplasm), encoded by WP_023366339.1 or MKAN_RS08940 [WP_023367422_1] or MKAN_RS23050 [WP_023372294_1] or MKAN_RS23055 [WP_036391972_1].
- ATP [cytosol] + H2O [cytosol] + 1,2-dioctadecanoyl-sn-glycerol 3-phosphate [cytosol] → ADP [cytosol] + H+ [cytosol] + Phosphate [cytosol] + 1,2-dioctadecanoyl-sn-glycerol 3-phosphate [periplasm]. Phosphatidate transport via ABC system (n-C18:0, periplasm), encoded by WP_023366339.1 or MKAN_RS08940 [WP_023367422_1] or MKAN_RS23050 [WP_023372294_1] or MKAN_RS23055 [WP_036391972_1].
- ATP [cytosol] + H2O [cytosol] + 1,2-dioctadec-11-enoyl-sn-glycerol 3-phosphate [cytosol] → ADP [cytosol] + H+ [cytosol] + Phosphate [cytosol] + 1,2-dioctadec-11-enoyl-sn-glycerol 3-phosphate [periplasm]. Phosphatidate transport via ABC system (n-C18:1, periplasm), encoded by WP_023366339.1 or MKAN_RS08940 [WP_023367422_1] or MKAN_RS23050 [WP_023372294_1] or MKAN_RS23055 [WP_036391972_1].
- ATP [cytosol] + H2O [cytosol] + Phosphatidylethanolamine (didodecanoyl, n-C12:0) [cytosol] → ADP [cytosol] + H+ [cytosol] + Phosphate [cytosol] + Phosphatidylethanolamine (didodecanoyl, n-C12:0) [periplasm]. Phosphatidylethanolamine transport via ABC system (n-C12:0, periplasm), encoded by WP_023366339.1 or MKAN_RS08940 [WP_023367422_1] or MKAN_RS23050 [WP_023372294_1] or MKAN_RS23055 [WP_036391972_1].
- ATP [cytosol] + H2O [cytosol] + Phosphatidylethanolamine (ditetradecanoyl, n-C14:0) [cytosol] → ADP [cytosol] + H+ [cytosol] + Phosphate [cytosol] + Phosphatidylethanolamine (ditetradecanoyl, n-C14:0) [periplasm]. Phosphatidylethanolamine transport via ABC system (n-C14:0, periplasm), encoded by WP_023366339.1 or MKAN_RS08940 [WP_023367422_1] or MKAN_RS23050 [WP_023372294_1] or MKAN_RS23055 [WP_036391972_1].
- ATP [cytosol] + H2O [cytosol] + Phosphatidylethanolamine (ditetradec-7-enoyl, n-C14:1) [cytosol] → ADP [cytosol] + H+ [cytosol] + Phosphate [cytosol] + Phosphatidylethanolamine (ditetradec-7-enoyl, n-C14:1) [periplasm]. Phosphatidylethanolamine transport via ABC system (n-C14:1, periplasm), encoded by WP_023366339.1 or MKAN_RS08940 [WP_023367422_1] or MKAN_RS23050 [WP_023372294_1] or MKAN_RS23055 [WP_036391972_1].
- ATP [cytosol] + H2O [cytosol] + Phosphatidylethanolamine (dihexadecanoyl, n-C16:0) [cytosol] → ADP [cytosol] + H+ [cytosol] + Phosphate [cytosol] + Phosphatidylethanolamine (dihexadecanoyl, n-C16:0) [periplasm]. Phosphatidylethanolamine transport via ABC system (n-C16:0, periplasm), encoded by WP_023366339.1 or MKAN_RS08940 [WP_023367422_1] or MKAN_RS23050 [WP_023372294_1] or MKAN_RS23055 [WP_036391972_1].
- ATP [cytosol] + H2O [cytosol] + Phosphatidylethanolamine (dioctadecanoyl, n-C18:0) [cytosol] → ADP [cytosol] + H+ [cytosol] + Phosphate [cytosol] + Phosphatidylethanolamine (dioctadecanoyl, n-C18:0) [periplasm]. Phosphatidylethanolamine transport via ABC system (n-C18:0, periplasm), encoded by WP_023366339.1 or MKAN_RS08940 [WP_023367422_1] or MKAN_RS23050 [WP_023372294_1] or MKAN_RS23055 [WP_036391972_1].
- ATP [cytosol] + H2O [cytosol] + Phosphatidylethanolamine (dioctadec-11-enoyl, n-C18:1) [cytosol] → ADP [cytosol] + H+ [cytosol] + Phosphate [cytosol] + Phosphatidylethanolamine (dioctadec-11-enoyl, n-C18:1) [periplasm]. Phosphatidylethanolamine transport via ABC system (n-C18:1, periplasm), encoded by WP_023366339.1 or MKAN_RS08940 [WP_023367422_1] or MKAN_RS23050 [WP_023372294_1] or MKAN_RS23055 [WP_036391972_1].
- ATP [cytosol] + H2O [cytosol] + Phosphatidylglycerol (didodecanoyl, n-C12:0) [cytosol] → ADP [cytosol] + H+ [cytosol] + Phosphate [cytosol] + Phosphatidylglycerol (didodecanoyl, n-C12:0) [periplasm]. Phosphatidylglycerol transport via ABC system (n-C12:0, periplasm), encoded by WP_023366339.1 or MKAN_RS08940 [WP_023367422_1] or MKAN_RS23050 [WP_023372294_1] or MKAN_RS23055 [WP_036391972_1].
- ATP [cytosol] + H2O [cytosol] + Phosphatidylglycerol (ditetradecanoyl, n-C14:0) [cytosol] → ADP [cytosol] + H+ [cytosol] + Phosphate [cytosol] + Phosphatidylglycerol (ditetradecanoyl, n-C14:0) [periplasm]. Phosphatidylglycerol transport via ABC system (n-C14:0, periplasm), encoded by WP_023366339.1 or MKAN_RS08940 [WP_023367422_1] or MKAN_RS23050 [WP_023372294_1] or MKAN_RS23055 [WP_036391972_1].
- ATP [cytosol] + H2O [cytosol] + Phosphatidylglycerol (ditetradec-7-enoyl, n-C14:1) [cytosol] → ADP [cytosol] + H+ [cytosol] + Phosphate [cytosol] + Phosphatidylglycerol (ditetradec-7-enoyl, n-C14:1) [periplasm]. Phosphatidylglycerol transport via ABC system (n-C14:1, periplasm), encoded by WP_023366339.1 or MKAN_RS08940 [WP_023367422_1] or MKAN_RS23050 [WP_023372294_1] or MKAN_RS23055 [WP_036391972_1].
- ATP [cytosol] + H2O [cytosol] + Phosphatidylglycerol (dihexadecanoyl, n-C16:0) [cytosol] → ADP [cytosol] + H+ [cytosol] + Phosphate [cytosol] + Phosphatidylglycerol (dihexadecanoyl, n-C16:0) [periplasm]. Phosphatidylglycerol transport via ABC system (n-C16:0, periplasm), encoded by WP_023366339.1 or MKAN_RS08940 [WP_023367422_1] or MKAN_RS23050 [WP_023372294_1] or MKAN_RS23055 [WP_036391972_1].
- ATP [cytosol] + H2O [cytosol] + Phosphatidylglycerol (dihexadec-9-enoyl, n-C16:1) [cytosol] → ADP [cytosol] + H+ [cytosol] + Phosphate [cytosol] + Phosphatidylglycerol (dihexadec-9-enoyl, n-C16:1) [periplasm]. Phosphatidylglycerol transport via ABC system (n-C16:1, periplasm), encoded by WP_023366339.1 or MKAN_RS08940 [WP_023367422_1] or MKAN_RS23050 [WP_023372294_1] or MKAN_RS23055 [WP_036391972_1].
- ATP [cytosol] + H2O [cytosol] + Phosphatidylglycerol (dioctadecanoyl, n-C18:0) [cytosol] → ADP [cytosol] + H+ [cytosol] + Phosphate [cytosol] + Phosphatidylglycerol (dioctadecanoyl, n-C18:0) [periplasm]. Phosphatidylglycerol transport via ABC system (n-C18:0, periplasm), encoded by WP_023366339.1 or MKAN_RS08940 [WP_023367422_1] or MKAN_RS23050 [WP_023372294_1] or MKAN_RS23055 [WP_036391972_1].
- ATP [cytosol] + H2O [cytosol] + Phosphatidylglycerol (dioctadec-11-enoyl, n-C18:1) [cytosol] → ADP [cytosol] + H+ [cytosol] + Phosphate [cytosol] + Phosphatidylglycerol (dioctadec-11-enoyl, n-C18:1) [periplasm]. Phosphatidylglycerol transport via ABC system (n-C18:1, periplasm), encoded by WP_023366339.1 or MKAN_RS08940 [WP_023367422_1] or MKAN_RS23050 [WP_023372294_1] or MKAN_RS23055 [WP_036391972_1].
- ATP [cytosol] + H2O [cytosol] + Protoheme [cytosol] → ADP [cytosol] + H+ [cytosol] + Phosphate [cytosol] + Protoheme [periplasm]. Protoheme transport via ABC system (periplasm) (EC 3.6.3.41), no gene assigned.
- Sodium [periplasm] + Propionate (n-C3:0) [periplasm] → Sodium [cytosol] + Propionate (n-C3:0) [cytosol]. Na+/Propionate symporter (periplasm), no gene assigned.
- Pyridoxamine [periplasm] → Pyridoxamine [cytosol]. Pyridoxamine import, no gene assigned.
- ATP [cytosol] + H2O [cytosol] + Salmochelin-S4 [cytosol] → ADP [cytosol] + H+ [cytosol] + Phosphate [cytosol] + Salmochelin-S4 [periplasm]. Salmochelin S4 transport via ABC system periplasm, encoded by MKAN_RS08935 [WP_023367420_1].
- 2 H+ [periplasm] + Succinate [periplasm] → 2 H+ [cytosol] + Succinate [cytosol]. Succinate transport via proton symport (2 H) (periplasm), encoded by MKAN_RS10930 [WP_080674227_1].
- ATP [cytosol] + H2O [cytosol] + Sulfoacetate [periplasm] → ADP [cytosol] + H+ [cytosol] + Phosphate [cytosol] + Sulfoacetate [cytosol]. Sulfoacetate transport via ABC system (periplasm), encoded by (WP_023363448.1 and WP_023363450.1 and MKAN_RS25855 [WP_036391485_1]) or (WP_023363448.1 and WP_023363450.1 and WP_036445388.1).
- ATP [cytosol] + H2O [cytosol] + Taurine [periplasm] → ADP [cytosol] + H+ [cytosol] + Phosphate [cytosol] + Taurine [cytosol]. Taurine transport via ABC system (periplasm) (EC 3.6.3.36), encoded by WP_023363448.1 and WP_023363450.1 and MKAN_RS25855 [WP_036391485_1].
- Toluene [periplasm] ⇌ Toluene [cytosol]. Toluene transport via diffusion, no gene assigned.
- H+ [periplasm] + 4-Hydroxybenzoate [periplasm] ⇌ 4-Hydroxybenzoate [cytosol] + H+ [cytosol]. UHBZ1t LPAREN pp RPAREN, encoded by WP_036395059.1.
- H+ [periplasm] + Arsenate [periplasm] ⇌ Arsenate [cytosol] + H+ [cytosol]. Arsenate reversible transport via symport (periplasm), no gene assigned.
- Arsenate [cytosol] + Sodium [periplasm] → Sodium [cytosol] + Arsenate [periplasm]. Arsenate transporter via sodium antiport (periplasm), encoded by WP_080674281.1.

Genes: WP_023364999.1, MKAN_RS10480, MKAN_RS10930, MKAN_RS06390, MKAN_RS14400, WP_080674281.1, MKAN_RS11645, WP_023363448.1, WP_023363450.1, MKAN_RS25855, WP_036445388.1, MKAN_RS00990, MKAN_RS27475, MKAN_RS03480, MKAN_RS17710, era, MKAN_RS08935, WP_023365365.1, MKAN_RS18735, MKAN_RS23050, MKAN_RS08765, WP_023366339.1, MKAN_RS08940, MKAN_RS23055, WP_036395059.1